2-deoxy-D-ribose 1-phosphate degradation in Bizionia saleffrena

Class: Carbohydrate degradation. Proteins placed by automatic annotation (unreviewed entries).

Sub-pathway: D-glyceraldehyde 3-phosphate and acetaldehyde from 2-deoxy-alpha-D-ribose 1-phosphate
Step 2 of 2: deoxyribose-phosphate aldolase (EC 4.1.2.4). Genes: deoC (ES676_03375, A0A8H2LE76)
  2-deoxy-D-ribose 5-phosphate = D-glyceraldehyde 3-phosphate + acetaldehyde [RHEA:12821]
